Organism: Mycobacterium kyorinense. Proteins placed by automatic annotation (unreviewed entries).

Sub-pathway: dimethylallyl diphosphate from (2E)-4-hydroxy-3-methylbutenyl diphosphate
Step 1 of 1: 4-hydroxy-3-methylbut-2-enyl diphosphate reductase (EC 1.17.7.4). Genes: ispH (AWC14_01860, A0A1X1Y419)
  dimethylallyl diphosphate + 2 oxidized [2Fe-2S]-[ferredoxin] + H2O = (2E)-4-hydroxy-3-methylbut-2-enyl diphosphate + 2 reduced [2Fe-2S]-[ferredoxin] + 2 H(+) [RHEA:24825]
  isopentenyl diphosphate + 2 oxidized [2Fe-2S]-[ferredoxin] + H2O = (2E)-4-hydroxy-3-methylbut-2-enyl diphosphate + 2 reduced [2Fe-2S]-[ferredoxin] + 2 H(+) [RHEA:24488]

Pathway: dimethylallyl diphosphate biosynthesis (isoprenoid biosynthesis) in Mycobacterium kyorinense.
